One subsystem of EMBL GEMs Pseudorhodobacter ferrugineus DSM 5888, a genome-scale metabolic model of Pseudorhodobacter ferrugineus DSM 5888: 33 reactions and 38 genes.
The model file names no subsystems; reactions are grouped by the subsystem or pathway that their identifiers have in BiGG, VMH, KEGG or MetaCyc, so a group may be only a fragment of its pathway.

- N2-Acetyl-L-ornithine + H2O -> Acetate + Ornithine in the cytosol. Acetylornithine deacetylase (EC 3.5.1.16), encoded by WP_022702648.1.
- Carbamoyl phosphate + Ornithine <-> L-Citrulline + H+ + Phosphate in the cytosol. Ornithine carbamoyltransferase (EC 2.1.3.3), encoded by WP_022704460.1.
- L-Aspartate + ATP + L-Citrulline -> AMP + N(omega)-(L-Arginino)succinate + H+ + Diphosphate in the cytosol. Argininosuccinate synthase (EC 6.3.4.5), encoded by WP_028913842.1.
- N(omega)-(L-Arginino)succinate <-> L-Arginine + Fumarate in the cytosol. Argininosuccinate lyase (EC 4.3.2.1), encoded by WP_022704667.1 or WP_022705166.1.
- L-Arginine + H+ -> Agmatine + CO2 in the cytosol. Arginine decarboxylase (EC 4.1.1.19), encoded by WP_022705250.1 or WP_028913825.1.
- Agmatine + H2O -> Putrescine + Urea in the cytosol. Agmatinase (EC 3.5.3.11), encoded by WP_022703831.1.
- 2-Oxoglutarate + Putrescine -> 4-Aminobutanal + L-Glutamate in the cytosol. Putrescine Transaminase (EC 2.6.1.82), no gene assigned.
- 4-Aminobutanal + H2O + NAD+ -> 4-Aminobutanoate + 2 H+ + NADH in the cytosol. Aminobutyraldehyde dehydrogenase (EC 1.2.1.3), encoded by WP_022703248.1.
- 4-Aminobutanoate + 2-Oxoglutarate -> L-Glutamate + Succinic semialdehyde in the cytosol. 4-aminobutyrate transaminase (EC 2.6.1.19), encoded by WP_022704461.1 or WP_022705525.1 or WP_028913634.1 or WP_028914040.1.
- Acetyl-CoA + L-Glutamate -> N-Acetyl-L-glutamate + CoA + H+ in the cytosol. N-acetylglutamate synthase (EC 2.3.1.1), encoded by WP_022704216.1.
- N-Acetyl-L-glutamate + ATP -> N-Acetyl-L-glutamyl 5-phosphate + ADP in the cytosol. Acetylglutamate kinase (EC 2.7.2.8), encoded by WP_028914106.1.
- N-Acetyl-L-glutamate 5-semialdehyde + NADP+ + Phosphate <-> N-Acetyl-L-glutamyl 5-phosphate + H+ + NADPH in the cytosol. N-acetyl-g-glutamyl-phosphate reductase (EC 1.2.1.38), encoded by WP_022703231.1.
- N2-Acetyl-L-ornithine + 2-Oxoglutarate <-> N-Acetyl-L-glutamate 5-semialdehyde + L-Glutamate in the cytosol. Acetylornithine transaminase (EC 2.6.1.11), encoded by WP_022704461.1.
- N-Acetyl-L-glutamate 5-semialdehyde + H2O -> Acetate + L-Glutamate 5-semialdehyde in the cytosol. N-acetylornithine deacetylase, encoded by WP_022702648.1.
- L-Glutamate 5-semialdehyde -> 1-Pyrroline-5-carboxylate + H+ + H2O in the cytosol. L-glutamate 5-semialdehyde dehydratase (spontaneous), spontaneous (no gene).
- 1-Pyrroline-5-carboxylate + 2 H2O + NAD+ -> L-Glutamate + H+ + NADH in the cytosol. 1-pyrroline-5-carboxylate dehydrogenase (EC 1.5.1.12), encoded by WP_022702723.1 or WP_022705496.1.
- ATP + L-Glutamate -> ADP + L-Glutamate 5-phosphate in the cytosol. Glutamate 5-kinase (EC 2.7.2.11), encoded by WP_022704056.1.
- L-Glutamate 5-phosphate + H+ + NADPH -> L-Glutamate 5-semialdehyde + NADP+ + Phosphate in the cytosol. Glutamate-5-semialdehyde dehydrogenase (EC 1.2.1.41), encoded by WP_022704061.1.
- 1-Pyrroline-5-carboxylate + 2 H+ + NADPH -> NADP+ + L-Proline in the cytosol. Pyrroline-5-carboxylate reductase (EC 1.5.1.2), encoded by WP_022702610.1.
- FAD + L-Proline -> 1-Pyrroline-5-carboxylate + FADH2 + H+ in the cytosol. Proline dehydrogenase (EC 1.5.99.8), encoded by WP_022702723.1 or WP_022705496.1.
- 1-Pyrroline-5-carboxylate + 2 H+ + NADH -> NAD+ + L-Proline in the cytosol. Pyrroline-5-carboxylate reductase(nadh) (EC 1.5.99.8), encoded by WP_022702610.1.
- H+ + NADH + Succinic semialdehyde <-> Gamma-hydroxybutyrate + NAD+ in the cytosol. Gamma-hydroxybutyrate dehydrogenase (NADH) (EC 1.1.1.61), encoded by WP_022703184.1.
- H2O + NAD+ + Succinic semialdehyde -> 2 H+ + NADH + Succinate in the cytosol. Succinate-semialdehyde dehydrogenase (NAD) (EC 1.2.1.24), encoded by WP_022704030.1 or WP_022704851.1 or WP_022705526.1 or WP_033419429.1.
- H2O + NADP+ + Succinic semialdehyde -> 2 H+ + NADPH + Succinate in the cytosol. Succinate-semialdehyde dehydrogenase (NADP) (EC 1.2.1.79), encoded by WP_022703306.1 or WP_022704030.1 or WP_022705526.1 or WP_033419429.1.
- L-Arginine + Pyruvate <-> L-Alanine + 2-Oxoarginine in the cytosol. L Arginine pyruvate transaminase (EC 2.6.1.84), encoded by WP_022704017.1.
- H+ + 2-Oxoarginine -> CO2 + 4-Guanidinobutanal in the cytosol. Oxoarginine decarboxylase (EC 4.1.1.75), encoded by WP_022704016.1.
- H2O + NAD+ + 4-Guanidinobutanal -> 2 H+ + NADH + 4 Guanidinobutanoate in the cytosol. 4 Guanidinobutanoate (EC 1.2.1.54), no gene assigned.
- H2O + 4 Guanidinobutanoate -> 4-Aminobutanoate + Urea in the cytosol. 4-Guanidinobutanoate amidinohydrolase (EC 3.5.3.7), encoded by WP_022704740.1.
- Ornithine -> Ammonium + L-Proline in the cytosol. Ornithine cyclodeaminase (EC 4.3.1.12), encoded by WP_022702429.1 or WP_028914022.1.
- H+ + Ornithine -> CO2 + Putrescine in the cytosol. Ornithine Decarboxylase (EC 4.1.1.17), encoded by WP_022703866.1.
- 2-Oxoglutarate + Ornithine -> L-Glutamate + L-Glutamate 5-semialdehyde in the cytosol. Ornithine transaminase (EC 2.6.1.13), encoded by WP_022704461.1.
- H2O + L-Prolinylglycine -> Glycine + L-Proline in the cytosol. Aminopeptidase (pro-gly), encoded by WP_022703820.1 or WP_022703878.1 or WP_022704263.1.
- 2 ATP + L-Glutamine + H2O + Bicarbonate -> 2 ADP + Carbamoyl phosphate + L-Glutamate + 2 H+ + Phosphate in the cytosol. Carbamoyl-phosphate synthase (glutamine-hydrolysing) (EC 6.3.5.5), encoded by WP_022702816.1 or WP_022704356.1 or (WP_022702816.1 and WP_022704356.1).

Genes: WP_022704461.1, WP_022705525.1, WP_028913634.1, WP_028914040.1, WP_022703248.1, WP_028914106.1, WP_022704216.1, WP_022702648.1, WP_022703831.1, WP_022703231.1, WP_022703820.1, WP_022703878.1, WP_022704263.1, WP_022705250.1, WP_028913825.1, WP_022704667.1, WP_022705166.1, WP_028913842.1, WP_022704017.1, WP_022702816.1, WP_022704356.1, WP_022704061.1, WP_022703184.1, WP_022704056.1, WP_022704740.1, WP_022704016.1, WP_022704460.1, WP_022702429.1, WP_028914022.1, WP_022703866.1, WP_022702723.1, WP_022705496.1, WP_022702610.1, WP_022704030.1, WP_022704851.1, WP_022705526.1, WP_033419429.1, WP_022703306.1

Subsystem: Arginine and proline metabolism